# Integrated stress response (ISR) signaling pathway - Cryptococcus tetragattii
KEGG pathway cteg04156
Organism: Cryptococcus tetragattii (Eukaryotes > Fungi > Basidiomycetes > Tremellomycetes)
Genes are placed on KEGG's reference pathway by orthology. The organism may not use every step.
Class: Cellular Processes > Cell growth and death

## Genes
  I308_104556 (91991412): translation initiation factor 2 subunit 1 [K03237]
  I308_103454 (91990310): translation initiation factor 2 subunit 2 [K03238]
  I308_101840 (91988698): translation initiation factor eIF-2B subunit alpha [K03239]
  I308_101207 (91988065): translation initiation factor eIF-2B subunit epsilon [K03240]
  I308_104828 (91991684): translation initiation factor eIF-2B subunit gamma [K03241]
  I308_100333 (91987191): translation initiation factor 2 subunit 3 [K03242]
  I308_104357 (91991213): translation initiation factor eIF-2B subunit delta [K03680]
  I308_100077 (91986935): translation initiation factor eIF-2B subunit beta [K03754]
  I308_100271 (91987129): (RefSeq) chaperone DnaK [K04043]
  I308_101439 (91988297): (RefSeq) heat shock protein 60, mitochondrial [K04077; EC 5.6.1.7]
  I308_106111 (91992966): (RefSeq) heat shock protein 90 [K04079]
  I308_102464 (91989321): serine/threonine-protein phosphatase PP1 catalytic subunit [K06269; EC 3.1.3.16]
  I308_102497 (91989354): serine/threonine-protein phosphatase PP1 catalytic subunit [K06269; EC 3.1.3.16]
  I308_103638 (91990494): serine/threonine-protein kinase mTOR [K07203; EC 2.7.11.1]
  I308_100375 (91987233): regulatory associated protein of mTOR [K07204]
  I308_102655 (91989511): regulatory associated protein of mTOR [K07204]
  I308_101682 (91988540): glutathione-specific gamma-glutamylcyclotransferase [K07232; EC 4.3.2.7]
  I308_106153 (91993008): target of rapamycin complex subunit LST8 [K08266]
  I308_100912 (91987770): GABA(A) receptor-associated protein [K08341]
  I308_100582 (91987440): ATP-dependent Lon protease [K08675; EC 3.4.21.53]
  I308_106329 (91993184): (RefSeq) chaperone DnaK [K09490; EC 5.6.1.10]
  I308_104769 (91991625): telomere length regulation protein [K11137]
  I308_106089 (91992944): eukaryotic translation initiation factor 2-alpha kinase 4 [K16196; EC 2.7.11.1]
  I308_106808 (91993661): TELO2-interacting protein 1 [K20403]
  I308_101606 (91988464): coiled-coil-helix-coiled-coil-helix domain-containing protein 2 [K22758]
  I308_104812 (91991668): metalloendopeptidase OMA1, mitochondrial [K23010; EC 3.4.24.-]
